Carbon fixation pathways in prokaryotes - Lactiplantibacillus plantarum JDM1
KEGG pathway lpj00720
Organism: Lactiplantibacillus plantarum JDM1 (Prokaryotes > Bacteria > Bacilli > Lactiplantibacillus)
Derived from the reference map by orthology, which does not show that the pathway is active here.
Class: Metabolism > Energy metabolism

[Phosphate acetyltransferase-acetate kinase pathway, acetyl-CoA => acetate (module M00579, complete in this genome)]
1. Acetyl-CoA <=> Acetyl phosphate. Acetyl-CoA + Orthophosphate <=> CoA + Acetyl phosphate (R00230, EC 2.3.1.8). Catalysed by phosphate acetyltransferase: eutD (JDM1_0671).
2. Acetyl phosphate <=> Acetate. ATP + Acetate <=> ADP + Acetyl phosphate (R00315, EC 2.7.2.1). Catalysed by acetate kinase: ack1 (JDM1_0195), ack2 (JDM1_0275), ack3 (JDM1_1879).

[Further reactions]
Acetyl-CoA => Malonyl-CoA. ATP + Acetyl-CoA + HCO3- <=> ADP + Orthophosphate + Malonyl-CoA (R00742, EC 6.4.1.2). Catalysed by acetyl-CoA carboxylase, biotin carboxylase subunit: accC1 (JDM1_0532), accC2 (JDM1_1411); acetyl-CoA carboxylase carboxyl transferase subunit alpha: accA1 (JDM1_0534), accA2 (JDM1_1413); acetyl-CoA carboxylase carboxyl transferase subunit beta: accD1 (JDM1_0533), accD2 (JDM1_1412); acetyl-CoA carboxylase biotin carboxyl carrier protein: accB3 (JDM1_0324), accB1 (JDM1_0531), accB2 (JDM1_1409).
Fumarate <=> (S)-Malate. (S)-Malate <=> Fumarate + H2O (R01082, EC 4.2.1.2). Catalysed by fumarate hydratase, class II: fumC (JDM1_0917).
Pyruvate => Phosphoenolpyruvate. ATP + Pyruvate + H2O <=> AMP + Phosphoenolpyruvate + Orthophosphate (R00199, EC 2.7.9.2). Catalysed by pyruvate, water dikinase: pps (JDM1_1607).
Pyruvate => Oxaloacetate. ATP + Pyruvate + HCO3- <=> ADP + Orthophosphate + Oxaloacetate (R00344, EC 6.4.1.1). Catalysed by pyruvate carboxylase: pycA (JDM1_1792).
Formate + Tetrahydrofolate => 10-Formyltetrahydrofolate. Tetrahydrofolate + Formate + ATP <=> ADP + Orthophosphate + 10-Formyltetrahydrofolate (R00943, EC 6.3.4.3). Catalysed by formate--tetrahydrofolate ligase: fhs (JDM1_1495).
10-Formyltetrahydrofolate => 5,10-Methenyltetrahydrofolate. 5,10-Methenyltetrahydrofolate + H2O <=> 10-Formyltetrahydrofolate + H+ (R01655, EC 3.5.4.9). Catalysed by methylenetetrahydrofolate dehydrogenase (NADP+) / methenyltetrahydrofolate cyclohydrolase: folD (JDM1_1340).
5,10-Methenyltetrahydrofolate => 5,10-Methylenetetrahydrofolate. 5,10-Methylenetetrahydrofolate + NADP+ <=> 5,10-Methenyltetrahydrofolate + NADPH (R01220, EC 1.5.1.5). Catalysed by methylenetetrahydrofolate dehydrogenase (NADP+) / methenyltetrahydrofolate cyclohydrolase: folD.

[Modules complete in this genome]
Phosphate acetyltransferase-acetate kinase pathway, acetyl-CoA => acetate (M00579)
